Organism: Actinidia chinensis
Source: MapMan bin assignment (PLAZA 5.0)

Genes assigned to this bin (4):
Actinidia01667 Actinidia02685 Actinidia13499 Actinidia16888

MapMan bin: Protein homeostasis > proteolysis > cysteine-type peptidase activities > C15-class pyrrolidone-carboxylate peptidase
Identifier: 19.4.1.4
Parent bin: Protein homeostasis > proteolysis > cysteine-type peptidase activities
